A KEGG organism pathway
Organism: Staphylococcus sp. AntiMn-1 (Prokaryotes > Bacteria > Bacilli > Staphylococcus)
Projected from a reference pathway through KEGG orthologs, so not all of it need apply to this organism.
Only part of this genome's gene assignments is listed here.

Reaction sequence 1
Step 1: Phosphoenolpyruvate + D-Erythrose 4-phosphate => 2-Dehydro-3-deoxy-D-arabino-heptonate 7-phosphate. Phosphoenolpyruvate + D-Erythrose 4-phosphate + H2O <=> 2-Dehydro-3-deoxy-D-arabino-heptonate 7-phosphate + Orthophosphate (R01826, EC 2.5.1.54). Catalysed by 3-deoxy-7-phosphoheptulonate synthase / chorismate mutase: AOB58_208.
Step 2: 2-Dehydro-3-deoxy-D-arabino-heptonate 7-phosphate => 3-Dehydroquinate. 2-Dehydro-3-deoxy-D-arabino-heptonate 7-phosphate <=> 3-Dehydroquinate + Orthophosphate (R03083, EC 4.2.3.4). Catalysed by 3-dehydroquinate synthase: AOB58_466.
Step 3: 3-Dehydroquinate <=> 3-Dehydroshikimate. 3-Dehydroquinate <=> 3-Dehydroshikimate + H2O (R03084, EC 4.2.1.10). Catalysed by 3-dehydroquinate dehydratase I: AOB58_1096.
Step 4: 3-Dehydroshikimate <=> Shikimate. Shikimate + NADP+ <=> 3-Dehydroshikimate + NADPH + H+ (R02413, EC 1.1.1.25). Catalysed by shikimate dehydrogenase: AOB58_344.
Step 5: Shikimate => Shikimate 3-phosphate. ATP + Shikimate <=> ADP + Shikimate 3-phosphate (R02412, EC 2.7.1.71). Catalysed by shikimate kinase: AOB58_402.
Step 6: Shikimate 3-phosphate <=> 5-O-(1-Carboxyvinyl)-3-phosphoshikimate. Phosphoenolpyruvate + Shikimate 3-phosphate <=> Orthophosphate + 5-O-(1-Carboxyvinyl)-3-phosphoshikimate (R03460, EC 2.5.1.19). Catalysed by 3-phosphoshikimate 1-carboxyvinyltransferase: AOB58_467.
Step 7: 5-O-(1-Carboxyvinyl)-3-phosphoshikimate => Chorismate. 5-O-(1-Carboxyvinyl)-3-phosphoshikimate <=> Chorismate + Orthophosphate (R01714, EC 4.2.3.5). Catalysed by chorismate synthase: AOB58_465.

Reaction sequence 2
Step 1: Chorismate => Anthranilate. Chorismate + Ammonia <=> Anthranilate + Pyruvate + H2O (R00985, EC 4.1.3.27). Catalysed by anthranilate synthase component I: AOB58_563; anthranilate synthase component II: AOB58_562. Alternatively: Chorismate + L-Glutamine <=> Anthranilate + Pyruvate + L-Glutamate (R00986, EC 4.1.3.27). Catalysed by anthranilate synthase component I: AOB58_563; anthranilate synthase component II: AOB58_562.
Step 2: Anthranilate <=> N-(5-Phospho-D-ribosyl)anthranilate. N-(5-Phospho-D-ribosyl)anthranilate + Diphosphate <=> Anthranilate + 5-Phospho-alpha-D-ribose 1-diphosphate (R01073, EC 2.4.2.18). Catalysed by anthranilate phosphoribosyltransferase: AOB58_561.
Step 3: N-(5-Phospho-D-ribosyl)anthranilate <=> 1-(2-Carboxyphenylamino)-1-deoxy-D-ribulose 5-phosphate (R03509, EC 5.3.1.24). Catalysed by phosphoribosylanthranilate isomerase: AOB58_559.
Step 4: 1-(2-Carboxyphenylamino)-1-deoxy-D-ribulose 5-phosphate <=> Indoleglycerol phosphate. 1-(2-Carboxyphenylamino)-1-deoxy-D-ribulose 5-phosphate <=> Indoleglycerol phosphate + CO2 + H2O (R03508, EC 4.1.1.48). Catalysed by indole-3-glycerol phosphate synthase: AOB58_560.
Step 5: Indoleglycerol phosphate <=> L-Tryptophan. L-Serine + Indoleglycerol phosphate <=> L-Tryptophan + D-Glyceraldehyde 3-phosphate + H2O (R02722, EC 4.2.1.20). Catalysed by tryptophan synthase alpha chain: AOB58_557; tryptophan synthase beta chain: AOB58_558.

Reaction sequence 3 (genes listed for only part of it)
Step 1: Chorismate <=> Prephenate (R01715, EC 5.4.99.5). Catalysed by chorismate mutase: AOB58_298; 3-deoxy-7-phosphoheptulonate synthase / chorismate mutase: AOB58_208.
Step 2: Prephenate => Phenylpyruvate. Prephenate <=> Phenylpyruvate + H2O + CO2 (R01373, EC 4.2.1.51). Catalysed by prephenate dehydratase: AOB58_64.
Step 3: Phenylpyruvate <=> L-Phenylalanine. Reaction R00694.

Further reactions
Prephenate <=> 3-(4-Hydroxyphenyl)pyruvate. Prephenate + NAD+ <=> 3-(4-Hydroxyphenyl)pyruvate + CO2 + NADH + H+ (R01728, EC 1.3.1.12). Catalysed by prephenate dehydrogenase: AOB58_567.
L-Arogenate => L-Phenylalanine. L-Arogenate <=> L-Phenylalanine + H2O + CO2 (R00691, EC 4.2.1.51). Catalysed by prephenate dehydratase: AOB58_64.
Indoleglycerol phosphate <=> Indole. Indoleglycerol phosphate <=> Indole + D-Glyceraldehyde 3-phosphate (R02340, EC 4.2.1.20). Catalysed by tryptophan synthase alpha chain: AOB58_557; tryptophan synthase beta chain: AOB58_558.
Indole => L-Tryptophan. L-Serine + Indole <=> L-Tryptophan + H2O (R00674, EC 4.2.1.20). Catalysed by tryptophan synthase alpha chain: AOB58_557; tryptophan synthase beta chain: AOB58_558.

Name of this pathway: Phenylalanine, tyrosine and tryptophan biosynthesis - Staphylococcus sp. AntiMn-1
KEGG pathway stap00400
Class: Metabolism > Amino acid metabolism

Modules complete in this genome
Shikimate pathway, phosphoenolpyruvate + erythrose-4P => chorismate (M00022)
Tryptophan biosynthesis, chorismate => tryptophan (M00023)
